L-arabinan degradation in Penicillium ucsense

Class: Glycan metabolism. Proteins placed by automatic annotation (unreviewed entries).

Other members. Genes: PECM_001757 (A0A8J8VWT4), PECM_004907 (A0A8J8W2Z2), PECM_003294 (A0A8J8W903), PECM_004627 (A0A8J8W9Y4), PECM_006924 (A0A8J8WBF2), PECM_001752 (A0A8J8WF58), PECM_005411 (A0A8J8WHV8), PECM_007159 (A0A8J8WJA2)
